Biotin metabolism - Alistipes finegoldii
KEGG pathway afd00780
Organism: Alistipes finegoldii (Prokaryotes > Bacteria > Bacteroidota > Alistipes)
Genes are placed on KEGG's reference pathway by orthology. The organism may not use every step.
Class: Metabolism > Metabolism of cofactors and vitamins

Pimeloyl-ACP biosynthesis, BioC-BioH pathway, malonyl-ACP => pimeloyl-ACP (module M00572, partly present):
Step 1: Malonyl-[acyl-carrier protein] => Malonyl-[acp] methyl ester. Reaction R09543. No gene is listed for this step.
Step 2: Malonyl-[acp] methyl ester => 3-Ketoglutaryl-[acp] methyl ester. Malonyl-[acp] methyl ester + Malonyl-[acyl-carrier protein] <=> 3-Ketoglutaryl-[acp] methyl ester + CO2 + Acyl-carrier protein (R10115, EC 2.3.1.179, 2.3.1.41). Catalysed by 3-oxoacyl-[acyl-carrier-protein] synthase I: Alfi_1540, Alfi_1542, Alfi_1548; 3-oxoacyl-[acyl-carrier-protein] synthase II: Alfi_0254.
Step 3: 3-Ketoglutaryl-[acp] methyl ester => 3-Hydroxyglutaryl-[acp] methyl ester. 3-Ketoglutaryl-[acp] methyl ester + NADPH + H+ <=> 3-Hydroxyglutaryl-[acp] methyl ester + NADP+ (R10116, EC 1.1.1.100). Catalysed by 3-oxoacyl-[acyl-carrier protein] reductase: Alfi_1549, Alfi_3068.
Step 4: 3-Hydroxyglutaryl-[acp] methyl ester => Enoylglutaryl-[acp] methyl ester. 3-Hydroxyglutaryl-[acp] methyl ester <=> Enoylglutaryl-[acp] methyl ester + H2O (R10117, EC 4.2.1.59). Catalysed by 3-hydroxyacyl-[acyl-carrier-protein] dehydratase: Alfi_1536.
Step 5: Enoylglutaryl-[acp] methyl ester => Glutaryl-[acp] methyl ester. Enoylglutaryl-[acp] methyl ester + NADPH + H+ <=> Glutaryl-[acp] methyl ester + NADP+ (R10118, EC 1.3.1.10). Catalysed by enoyl-[acyl-carrier protein] reductase I: Alfi_2059.
Step 6: Glutaryl-[acp] methyl ester => 3-Ketopimeloyl-[acp] methyl ester. Glutaryl-[acp] methyl ester + Malonyl-[acyl-carrier protein] <=> 3-Ketopimeloyl-[acp] methyl ester + CO2 + Acyl-carrier protein (R10119, EC 2.3.1.179, 2.3.1.41). Catalysed by 3-oxoacyl-[acyl-carrier-protein] synthase I: Alfi_1540, Alfi_1542, Alfi_1548; 3-oxoacyl-[acyl-carrier-protein] synthase II: Alfi_0254.
Step 7: 3-Ketopimeloyl-[acp] methyl ester => 3-Hydroxypimeloyl-[acp] methyl ester. 3-Ketopimeloyl-[acp] methyl ester + NADPH + H+ <=> 3-Hydroxypimeloyl-[acp] methyl ester + NADP+ (R10120, EC 1.1.1.100). Catalysed by 3-oxoacyl-[acyl-carrier protein] reductase: Alfi_1549, Alfi_3068.
Step 8: 3-Hydroxypimeloyl-[acp] methyl ester => Enoylpimeloyl-[acp] methyl ester. 3-Hydroxypimeloyl-[acp] methyl ester <=> Enoylpimeloyl-[acp] methyl ester + H2O (R10121, EC 4.2.1.59). Catalysed by 3-hydroxyacyl-[acyl-carrier-protein] dehydratase: Alfi_1536.
Step 9: Enoylpimeloyl-[acp] methyl ester => Pimeloyl-[acyl-carrier protein] methyl ester. Enoylpimeloyl-[acp] methyl ester + NADPH + H+ <=> Pimeloyl-[acyl-carrier protein] methyl ester + NADP+ (R10122, EC 1.3.1.10). Catalysed by enoyl-[acyl-carrier protein] reductase I: Alfi_2059.
Step 10: Pimeloyl-[acyl-carrier protein] methyl ester => Pimeloyl-[acyl-carrier protein]. Reaction R09725. No gene is listed for this step.

Further reactions:
  Biotin => Biotinyl-5'-AMP. ATP + Biotin <=> Diphosphate + Biotinyl-5'-AMP (R01074, EC 6.3.4.15). Catalysed by BirA family transcriptional regulator, biotin operon repressor / biotin---[acetyl-CoA-carboxylase] ligase: Alfi_0911.
  Biotinyl-5'-AMP => Holo-[carboxylase]. Biotinyl-5'-AMP + Apo-[carboxylase] <=> AMP + Holo-[carboxylase] (R05145, EC 6.3.4.15). Catalysed by BirA family transcriptional regulator, biotin operon repressor / biotin---[acetyl-CoA-carboxylase] ligase: Alfi_0911.
